Pathway: beta-Alanine metabolism - Macaca fascicularis (crab-eating macaque)
KEGG pathway mcf00410
Organism: Macaca fascicularis (crab-eating macaque) (Eukaryotes > Animals > Mammals > Primates)
Derived from the reference map by orthology, which does not show that the pathway is active here.
Class: Metabolism > Metabolism of other amino acids

Pyrimidine degradation, uracil => beta-alanine, thymine => 3-aminoisobutanoate (module M00046, complete in this genome)
Step 1: Uracil <=> 5,6-Dihydrouracil. 5,6-Dihydrouracil + NADP+ <=> Uracil + NADPH + H+ (R00978, EC 1.3.1.2). Catalysed by dihydropyrimidine dehydrogenase (NADP+): DPYD (102116182).
Step 2: 5,6-Dihydrouracil <=> 3-Ureidopropionate. 5,6-Dihydrouracil + H2O <=> 3-Ureidopropionate (R02269, EC 3.5.2.2). Catalysed by dihydropyrimidinase: DPYS (102146971).
Step 3: 3-Ureidopropionate <=> beta-Alanine. 3-Ureidopropionate + H2O <=> beta-Alanine + CO2 + Ammonia (R00905, EC 3.5.1.6). Catalysed by beta-ureidopropionase: UPB1 (102131737).
Step 4: New starting compound: Thymine => (R)-5,6-Dihydrothymine. (R)-5,6-Dihydrothymine + NADP+ <=> Thymine + NADPH + H+ (R01415, EC 1.3.1.2). Catalysed by dihydropyrimidine dehydrogenase (NADP+): DPYD.
Step 5: (R)-5,6-Dihydrothymine => (R)-3-Ureidoisobutyrate. (R)-5,6-Dihydrothymine + H2O <=> (R)-3-Ureidoisobutyrate (R03055, EC 3.5.2.2). Catalysed by dihydropyrimidinase: DPYS.
Step 6: (R)-3-Ureidoisobutyrate => (R)-3-Amino-2-methylpropanoate. (R)-3-Ureidoisobutyrate + H2O <=> (R)-3-Amino-2-methylpropanoate + CO2 + Ammonia (R04666, EC 3.5.1.6). Catalysed by beta-ureidopropionase: UPB1.

Malonate semialdehyde pathway, propanoyl-CoA => acetyl-CoA (module M00013, partly present)
Step 1: Propanoyl-CoA <=> Propenoyl-CoA. Electron-transferring flavoprotein + Propanoyl-CoA <=> Reduced electron-transferring flavoprotein + Propenoyl-CoA (R04432, EC 1.3.8.1). Catalysed by butyryl-CoA dehydrogenase: ACADS (102116240). Alternatively: Propanoyl-CoA + Oxygen <=> Propenoyl-CoA + Hydrogen peroxide (R12356, EC 1.3.3.6). Catalysed by acyl-CoA oxidase: ACOX3 (102131652), ACOX1 (102145989).
Step 2: Propenoyl-CoA <=> 3-Hydroxypropionyl-CoA. 3-Hydroxypropionyl-CoA <=> Propenoyl-CoA + H2O (R03045, EC 4.2.1.17). Catalysed by enoyl-CoA hydratase: ECHS1 (101925228); enoyl-CoA hydratase / 3-hydroxyacyl-CoA dehydrogenase / 3,2-trans-enoyl-CoA isomerase: EHHADH (102118537); enoyl-CoA hydratase / long-chain 3-hydroxyacyl-CoA dehydrogenase: HADHA (102142372).
Step 3: 3-Hydroxypropionyl-CoA <=> 3-Hydroxypropanoate. 3-Hydroxypropanoate + CoA <=> 3-Hydroxypropionyl-CoA + H2O (R03158, EC 3.1.2.4). Catalysed by 3-hydroxyisobutyryl-CoA hydrolase: HIBCH (101865465).
Step 4: 3-Hydroxypropanoate <=> 3-Oxopropanoate. Reaction R01608. No gene is listed for this step.
Step 5: 3-Oxopropanoate => Acetyl-CoA. 3-Oxopropanoate + CoA + NAD+ <=> Acetyl-CoA + CO2 + NADH + H+ (R00705, EC 1.2.1.18, 1.2.1.27). Catalysed by malonate-semialdehyde dehydrogenase (acetylating) / methylmalonate-semialdehyde dehydrogenase: ALDH6A1 (102121682). Alternatively: 3-Oxopropanoate + CoA + NADP+ <=> Acetyl-CoA + CO2 + NADPH + H+ (R00706, EC 1.2.1.18). Catalysed by malonate-semialdehyde dehydrogenase (acetylating) / methylmalonate-semialdehyde dehydrogenase: ALDH6A1.

Further reactions
beta-Alanine <=> 3-Oxopropanoate. beta-Alanine + 2-Oxoglutarate <=> 3-Oxopropanoate + L-Glutamate (R00908, EC 2.6.1.19). Catalysed by 4-aminobutyrate aminotransferase / (S)-3-amino-2-methylpropionate transaminase: ABAT (102145640).
beta-Alanine <=> beta-Alanyl-L-lysine. ATP + L-Lysine + beta-Alanine <=> ADP + Orthophosphate + beta-Alanyl-L-lysine (R00910, EC 6.3.2.11). Catalysed by carnosine synthase: CARNS1 (102140146).
beta-Alanine => beta-Alanyl-L-arginine. ATP + L-Arginine + beta-Alanine <=> ADP + Orthophosphate + beta-Alanyl-L-arginine (R00912, EC 6.3.2.11). Catalysed by carnosine synthase: CARNS1.
beta-Alanine => Carnosine. ATP + L-Histidine + beta-Alanine <=> ADP + Orthophosphate + Carnosine (R01164, EC 6.3.2.11). Catalysed by carnosine synthase: CARNS1.
Carnosine => beta-Alanine + L-Histidine. Carnosine + H2O <=> beta-Alanine + L-Histidine (R01166, EC 3.4.13.18, 3.4.13.20). Catalysed by beta-Ala-His dipeptidase: CNDP1 (102131452); cytosolic nonspecific dipeptidase: CNDP2 (101865174).
beta-Alanine => beta-Alanyl-N(pi)-methyl-L-histidine. ATP + N(pi)-Methyl-L-histidine + beta-Alanine <=> ADP + Orthophosphate + beta-Alanyl-N(pi)-methyl-L-histidine (R03286, EC 6.3.2.11). Catalysed by carnosine synthase: CARNS1.
beta-Alanyl-N(pi)-methyl-L-histidine => beta-Alanine. beta-Alanyl-N(pi)-methyl-L-histidine + H2O <=> beta-Alanine + N(pi)-Methyl-L-histidine (R03288, EC 3.4.13.20). Catalysed by beta-Ala-His dipeptidase: CNDP1.
L-Aspartate => beta-Alanine. L-Aspartate <=> beta-Alanine + CO2 (R00489, EC 4.1.1.11, 4.1.1.15). Catalysed by glutamate decarboxylase: GAD1 (102117015), GAD2 (102127825); sulfinoalanine decarboxylase / aspartate 1-decarboxylase: GADL1 (102133099), CSAD (102139620).
Malonyl-CoA => Acetyl-CoA. Malonyl-CoA <=> Acetyl-CoA + CO2 (R00233, EC 4.1.1.9). Catalysed by malonyl-CoA decarboxylase: MLYCD (102124036).
Spermine => Spermidine + 3-Aminopropanal. Spermine + Oxygen + H2O <=> Spermidine + 3-Aminopropanal + Hydrogen peroxide (R09076, EC 1.5.3.16). Catalysed by spermine oxidase: SMOX (101867246).
3-Aminopropanal => beta-Alanine. 3-Aminopropanal + NAD+ + H2O <=> beta-Alanine + NADH + H+ (R00904, EC 1.2.1.3, 1.2.1.5). Catalysed by aldehyde dehydrogenase (NAD+): ALDH3A2 (102138923), ALDH2 (102122135), ALDH1B1 (102133980); aldehyde dehydrogenase (NAD(P)+): ALDH3B1 (102120140), ALDH3B2 (102122172), ALDH3A1 (102140050); aldehyde dehydrogenase family 9 member A1: ALDH9A1 (102139794); aldehyde dehydrogenase family 7 member A1: ALDH7A1 (102120771), 102115022.
4-Aminobutyraldehyde => 4-Aminobutanoate. 4-Aminobutyraldehyde + NAD+ + H2O <=> 4-Aminobutanoate + NADH + H+ (R02549, EC 1.2.1.3). Catalysed by aldehyde dehydrogenase (NAD+): ALDH3A2, ALDH2, ALDH1B1; aldehyde dehydrogenase family 9 member A1: ALDH9A1; aldehyde dehydrogenase family 7 member A1: ALDH7A1, 102115022.
1,3-Diaminopropane => 3-Aminopropanal. 1,3-Diaminopropane + Oxygen + H2O <=> 3-Aminopropanal + Ammonia + Hydrogen peroxide (R03139, EC 1.4.3.21). Catalysed by primary-amine oxidase: AOC2 (102141512), AOC3 (102140322).

Compounds on the reference map, across all species
Acetyl-CoA; L-Aspartate; Malonyl-CoA; beta-Alanine; Propanoyl-CoA; Uracil; L-Histidine; 3-Oxopropanoate; Spermidine; 4-Aminobutanoate; Malonate; Carnosine; 5,6-Dihydrouracil; 4-Aminobutyraldehyde; Spermine; Propynoate; Pantothenate; Propenoyl-CoA; 1,3-Diaminopropane; 3-Hydroxypropanoate; N-Acetyl-beta-alanine; beta-Alanyl-N(pi)-methyl-L-histidine; beta-Alanyl-CoA; 3-Ureidopropionate; D-4'-Phosphopantothenate; Quinolinate; beta-Alanyl-L-arginine; beta-Alanyl-L-lysine; 3-Aminopropanal; 3-Hydroxypropionyl-CoA; beta-Nitropropanoate; 3-Aminopropiononitrile

Modules complete in this genome
Pyrimidine degradation, uracil => beta-alanine, thymine => 3-aminoisobutanoate (M00046)

Related pathways
Fatty acid biosynthesis; Pyrimidine metabolism; Alanine, aspartate and glutamate metabolism; Arginine and proline metabolism; Propanoate metabolism; Pantothenate and CoA biosynthesis
